Mycobactin biosynthesis in Streptomyces apricus

Class: Siderophore biosynthesis. Proteins placed by automatic annotation (unreviewed entries).

Other members. Genes: FGF04_39030 (A0A5A9YZ58), FGF04_34170 (A0A5A9ZZ72), FGF04_27490 (A0A5B0AKJ7)
